# Glycine, serine and threonine metabolism - Dermacoccus sp. PAMC28757
KEGG pathway derm00260
Organism: Dermacoccus sp. PAMC28757 (Prokaryotes > Bacteria > Actinomycetota > Dermacoccus)
The steps and any description are KEGG's general ones. This genome's genes are matched to them by orthology.
Class: Metabolism > Amino acid metabolism

## Threonine biosynthesis, aspartate => homoserine => threonine (module M00018, complete in this genome)
1. L-Aspartate => 4-Phospho-L-aspartate. ATP + L-Aspartate <=> ADP + 4-Phospho-L-aspartate (R00480, EC 2.7.2.4). Catalysed by aspartate kinase: H7F30_04920.
2. 4-Phospho-L-aspartate => L-Aspartate 4-semialdehyde. L-Aspartate 4-semialdehyde + Orthophosphate + NADP+ <=> 4-Phospho-L-aspartate + NADPH + H+ (R02291, EC 1.2.1.11). Catalysed by aspartate-semialdehyde dehydrogenase: H7F30_04925, H7F30_04930.
3. L-Aspartate 4-semialdehyde <=> L-Homoserine. L-Homoserine + NAD+ <=> L-Aspartate 4-semialdehyde + NADH + H+ (R01773, EC 1.1.1.3). Catalysed by homoserine dehydrogenase: H7F30_13480. Alternatively: L-Homoserine + NADP+ <=> L-Aspartate 4-semialdehyde + NADPH + H+ (R01775, EC 1.1.1.3). Catalysed by homoserine dehydrogenase: H7F30_13480.
4. L-Homoserine => O-Phospho-L-homoserine. ATP + L-Homoserine <=> ADP + O-Phospho-L-homoserine (R01771, EC 2.7.1.39). Catalysed by homoserine kinase: thrB (H7F30_13470).
5. O-Phospho-L-homoserine => L-Threonine. O-Phospho-L-homoserine + H2O <=> L-Threonine + Orthophosphate (R01466, EC 4.2.3.1). Catalysed by threonine synthase: H7F30_13475.

## Serine biosynthesis, glycerate-3P => serine (module M00020, complete in this genome)
1. 3-Phospho-D-glycerate <=> 3-Phosphonooxypyruvate. 3-Phospho-D-glycerate + NAD+ <=> 3-Phosphonooxypyruvate + NADH + H+ (R01513, EC 1.1.1.95). Catalysed by D-3-phosphoglycerate dehydrogenase / 2-oxoglutarate reductase: serA (H7F30_12455).
2. 3-Phosphonooxypyruvate <=> O-Phospho-L-serine. O-Phospho-L-serine + 2-Oxoglutarate <=> 3-Phosphonooxypyruvate + L-Glutamate (R04173, EC 2.6.1.52). Catalysed by phosphoserine aminotransferase: H7F30_06455.
3. O-Phospho-L-serine => L-Serine. O-Phospho-L-serine + H2O <=> L-Serine + Orthophosphate (R00582, EC 3.1.3.3). Catalysed by phosphoserine phosphatase: serB (H7F30_10575).

## Betaine biosynthesis, choline => betaine (module M00555, complete in this genome)
1. Choline => Betaine aldehyde. Choline + Acceptor <=> Betaine aldehyde + Reduced acceptor (R01025, EC 1.1.99.1). Catalysed by choline dehydrogenase: betA (H7F30_11605).
2. Betaine aldehyde => Betaine. Betaine aldehyde + NAD+ + H2O <=> Betaine + NADH + 2 H+ (R02565, EC 1.2.1.8). Catalysed by betaine-aldehyde dehydrogenase: H7F30_11600. Alternatively: Betaine aldehyde + NADP+ + H2O <=> Betaine + NADPH + 2 H+ (R02566, EC 1.2.1.8). Catalysed by betaine-aldehyde dehydrogenase: H7F30_11600.

## Glycine cleavage system (module M00621, complete in this genome)
1. Glycine + Lipoylprotein <=> [Protein]-S8-aminomethyldihydrolipoyllysine + CO2 (R03425, EC 1.4.4.2). Catalysed by glycine cleavage system P protein (glycine dehydrogenase): gcvP (H7F30_11145).
2. [Protein]-S8-aminomethyldihydrolipoyllysine + Tetrahydrofolate <=> Dihydrolipoylprotein + 5,10-Methylenetetrahydrofolate + Ammonia (R04125, EC 2.1.2.10). Catalysed by glycine cleavage system T protein (aminomethyltransferase): gcvT (H7F30_12140).
3. Dihydrolipoylprotein => Lipoylprotein. Dihydrolipoylprotein + NAD+ <=> Lipoylprotein + NADH + H+ (R03815, EC 1.8.1.4). Catalysed by dihydrolipoyl dehydrogenase: lpdA (H7F30_09545).
4. From the substrate of step 2: Glycine + Tetrahydrofolate => Ammonia + 5,10-Methylenetetrahydrofolate. Glycine + Tetrahydrofolate + NAD+ <=> 5,10-Methylenetetrahydrofolate + Ammonia + CO2 + NADH + H+ (R01221, EC 1.4.1.27). Catalysed by glycine cleavage system P protein (glycine dehydrogenase): gcvP; dihydrolipoyl dehydrogenase: lpdA; glycine cleavage system T protein (aminomethyltransferase): gcvT; glycine cleavage system H protein: gcvH (H7F30_11170).

## Further reactions
* N(gamma)-Acetyldiaminobutyrate => Ectoine. N(gamma)-Acetyldiaminobutyrate <=> H2O + Ectoine (R06979, EC 4.2.1.108). Catalysed by L-ectoine synthase: H7F30_03650.
* Glycine <=> L-Serine. 5,10-Methylenetetrahydrofolate + Glycine + H2O <=> Tetrahydrofolate + L-Serine (R00945, EC 2.1.2.1). Catalysed by glycine hydroxymethyltransferase: H7F30_13435.
* L-Serine => Pyruvate. L-Serine <=> Pyruvate + Ammonia (R00220, EC 4.3.1.17, 4.3.1.19). Catalysed by L-serine dehydratase: H7F30_08780; threonine dehydratase: ilvA (H7F30_04350).
* L-Serine + L-Homocysteine => L-Cystathionine. L-Serine + L-Homocysteine <=> L-Cystathionine + H2O (R01290, EC 4.2.1.22). Catalysed by cystathionine beta-synthase: H7F30_11085.
* L-2,4-Diaminobutanoate => 1,3-Diaminopropane. L-2,4-Diaminobutanoate <=> 1,3-Diaminopropane + CO2 (R07650, EC 4.1.1.86). Catalysed by L-2,4-diaminobutyrate decarboxylase: H7F30_14140.
* L-Threonine <=> Glycine. L-Threonine <=> Glycine + Acetaldehyde (R00751, EC 4.1.2.48). Catalysed by threonine aldolase: H7F30_08965.
* Glycine <=> L-Allothreonine. L-Allothreonine <=> Glycine + Acetaldehyde (R06171, EC 4.1.2.48). Catalysed by threonine aldolase: H7F30_08965.
* L-Threonine => 2-Oxobutanoate. L-Threonine <=> 2-Oxobutanoate + Ammonia (R00996, EC 4.3.1.19). Catalysed by threonine dehydratase: ilvA.
* L-Serine => L-Cysteine. L-Serine + Hydrogen sulfide <=> L-Cysteine + H2O (R00891, EC 4.2.1.22). Catalysed by cystathionine beta-synthase: H7F30_11085.
* L-Serine => L-Tryptophan. L-Serine + Indoleglycerol phosphate <=> L-Tryptophan + D-Glyceraldehyde 3-phosphate + H2O (R02722, EC 4.2.1.20). Catalysed by tryptophan synthase alpha chain: H7F30_10045; tryptophan synthase beta chain: trpB (H7F30_10040), trpB (H7F30_14025).
* D-Glycerate => 2-Phospho-D-glycerate. D-Glycerate + ATP <=> 2-Phospho-D-glycerate + ADP (R08572, EC 2.7.1.165). Catalysed by glycerate 2-kinase: H7F30_11855.
* 2-Phospho-D-glycerate <=> 3-Phospho-D-glycerate (R01518, EC 5.4.2.11). Catalysed by 2,3-bisphosphoglycerate-dependent phosphoglycerate mutase: H7F30_06190.

## Modules complete in this genome
* Serine biosynthesis, glycerate-3P => serine (M00020)
* Threonine biosynthesis, aspartate => homoserine => threonine (M00018)
* Betaine biosynthesis, choline => betaine (M00555)
* Glycine cleavage system (M00621)
